Tetrahydrofolate interconversion in Clavibacter michiganensis subsp. michiganensis

Class: One-carbon metabolism. Proteins placed by automatic annotation (unreviewed entries).

Member: glycine hydroxymethyltransferase (EC 2.1.2.1). Genes: glyA1 (CMMCAS07_02900, A0A251XK89)
  (6R)-5,10-methylene-5,6,7,8-tetrahydrofolate + glycine + H2O = (6S)-5,6,7,8-tetrahydrofolate + L-serine [RHEA:15481]
Member: methenyltetrahydrofolate cyclohydrolase (EC 3.5.4.9); methylenetetrahydrofolate dehydrogenase (NADP(+)) (EC 1.5.1.5). Genes: folD (CMMCAS07_02895, A0A251XK87)
  (6R)-5,10-methenyltetrahydrofolate + H2O = (6R)-10-formyltetrahydrofolate + H(+) [RHEA:23700]
  (6R)-5,10-methylene-5,6,7,8-tetrahydrofolate + NADP(+) = (6R)-5,10-methenyltetrahydrofolate + NADPH [RHEA:22812]
